Alanine and Aspartate Metabolism in Catenovulum agarivorans YM01
Subsystem of EMBL GEMs Catenovulum agarivorans YM01, a genome-scale metabolic model of Catenovulum agarivorans YM01. It holds 6 reactions and 9 genes.
The model file names no subsystems; reactions are grouped by the subsystem or pathway that their identifiers have in BiGG, VMH, KEGG or MetaCyc, so a group may be only a fragment of its pathway.

1. Alanine racemase (ALAR), EC 5.1.1.1
   L-Alanine ⇌ D-Alanine  (cytosol)
   Genes: WP_016957347.1

2. L-alanine transaminase (ALATA_L), EC 2.6.1.2
   2-Oxoglutarate + L-Alanine ⇌ L-Glutamate + Pyruvate  (cytosol)
   Genes: WP_016954203.1

3. Aspartate transaminase (ASPTA), EC 2.6.1.1
   2-Oxoglutarate + L-Aspartate ⇌ L-Glutamate + Oxaloacetate  (cytosol)
   Genes: WP_016956013.1

4. E L-alanine-alpha-keto acid aminotransferase (ASPTA6), EC 2.6.1.12
   L-Alanine + Oxaloacetate ⇌ L-Aspartate + Pyruvate  (cytosol)
   Genes: WP_016957662.1

5. Asparagine synthase (glutamine-hydrolysing) (ASNS1), EC 6.3.5.4
   L-Aspartate + ATP + L-Glutamine + H2O → AMP + L-Asparagine + L-Glutamate + H+ + Diphosphate  (cytosol)
   Genes: WP_016955292.1 or WP_016955326.1 or WP_016957049.1 or WP_016957092.1

6. Aspartate semialdehyde dehydrogenase  irreversible (ASADi), EC 1.2.1.11
   4-Phospho-L-aspartate + H+ + NADPH → L-Aspartate 4-semialdehyde + NADP+ + Phosphate  (cytosol)
   Genes: WP_016955595.1